Methylglyoxal degradation in Crocosphaera chwakensis CCY0110

Class: Secondary metabolite metabolism. Proteins placed by automatic annotation (unreviewed entries).

Sub-pathway: (R)-lactate from methylglyoxal
Step 1 of 2: lactoylglutathione lyase (EC 4.4.1.5). Genes: CY0110_01739 (A3ILV1)
  (R)-S-lactoylglutathione = methylglyoxal + glutathione [RHEA:19069]
Step 2 of 2: hydroxyacylglutathione hydrolase (EC 3.1.2.6). Genes: gloB (CY0110_23571, A3ILE8)
  an S-(2-hydroxyacyl)glutathione + H2O = a 2-hydroxy carboxylate + glutathione + H(+) [RHEA:21864]
